Hydrogen sulfide biosynthesis in Thermococcus pacificus

Class: Sulfur metabolism. Proteins placed by automatic annotation (unreviewed entries).

Sub-pathway: sulfite from sulfate
Step 1 of 3: sulfate adenylyltransferase (EC 2.7.7.4). Genes: sat (A3L08_02355, A0A218P663)
  sulfate + ATP + H(+) = adenosine 5'-phosphosulfate + diphosphate [RHEA:18133]
Step 2 of 3: adenylyl-sulfate kinase (EC 2.7.1.25). Genes: cysC (A3L08_02340, A0A218P651)
  adenosine 5'-phosphosulfate + ATP = 3'-phosphoadenylyl sulfate + ADP + H(+) [RHEA:24152]
